# Benzoate degradation - Pelagibacterium nitratireducens
KEGG pathway pnf00362
Organism: Pelagibacterium nitratireducens (Prokaryotes > Bacteria > Alphaproteobacteria > Pelagibacterium)
Derived from the reference map by orthology, which does not show that the pathway is active here.
Only part of this genome's gene assignments is listed here.
Class: Metabolism > Xenobiotics biodegradation and metabolism

[Reactions]
  2-Oxo-2,3-dihydrofuran-5-acetate => 3-Oxoadipate. 2-Oxo-2,3-dihydrofuran-5-acetate + H2O <=> 3-Oxoadipate (R02991, EC 3.1.1.24). Catalysed by 3-oxoadipate enol-lactonase: pcaD (V6617_08235), pcaD (V6617_13455).
  3-Oxoadipyl-CoA => Succinyl-CoA + Acetyl-CoA. Succinyl-CoA + Acetyl-CoA <=> CoA + 3-Oxoadipyl-CoA (R00829, EC 2.3.1.174). Catalysed by 3-oxoadipyl-CoA thiolase: pcaF (V6617_15240).
  3,4-Dihydroxybenzoate => 3-Carboxy-cis,cis-muconate. 3,4-Dihydroxybenzoate + Oxygen <=> 3-Carboxy-cis,cis-muconate (R01631, EC 1.13.11.3). Catalysed by protocatechuate 3,4-dioxygenase, alpha subunit: pcaG (V6617_08250); protocatechuate 3,4-dioxygenase, beta subunit: pcaH (V6617_08245).
  2-Carboxy-2,5-dihydro-5-oxofuran-2-acetate <=> 2-Oxo-2,3-dihydrofuran-5-acetate. 2-Carboxy-2,5-dihydro-5-oxofuran-2-acetate <=> 2-Oxo-2,3-dihydrofuran-5-acetate + CO2 (R03470, EC 4.1.1.44). Catalysed by 4-carboxymuconolactone decarboxylase: pcaC (V6617_08240).
  4-Hydroxybenzoate <=> 3,4-Dihydroxybenzoate. 4-Hydroxybenzoate + Oxygen + NADPH + H+ <=> 3,4-Dihydroxybenzoate + NADP+ + H2O (R01298, EC 1.14.13.2). Catalysed by p-hydroxybenzoate 3-monooxygenase: pobA (V6617_08220).
  4-Hydroxybenzoyl-CoA => 4-Hydroxybenzoate. 4-Hydroxybenzoyl-CoA + H2O <=> 4-Hydroxybenzoate + CoA (R01301, EC 3.1.2.23). Catalysed by 4-hydroxybenzoyl-CoA thioesterase: V6617_05205.
